Chlorella_variabilis_iAJ526 (ankueken/Upstream_Algorithm): Sulfur Metabolism/Purine Metabolism
Organism: Chlorella variabilis
3 reactions and 2 genes.

1. Adenylylsulfate kinase chloroplast (AASPh), EC 2.7.1.25
   ATP + APS -> ADP + 3 phosphoadenylylsulfate  (chloroplast)

2. Sulfate adenylyltransferase dissimilatory_type (SUAT)
   ATP + Sulfate + H+ -> PPi + APS  (cytosol)
   Genes: (CHLNCDRAFT_141154) or (CHLNCDRAFT_33366)

3. Adenylylsulfate kinase (AASP)
   ATP + APS -> ADP + 3 phosphoadenylylsulfate  (cytosol)